L-valine biosynthesis in Aquicoccus porphyridii

Class: Amino-acid biosynthesis. Proteins placed by automatic annotation (unreviewed entries).

Sub-pathway: L-valine from pyruvate
Step 1 of 4: acetolactate synthase (EC 2.2.1.6). Genes: FLO80_03210 (A0A5A9ZS48), ilvN (FLO80_03215, A0A5A9ZTT0)
  2 pyruvate + H(+) = (2S)-2-acetolactate + CO2 [RHEA:25249]
Step 2 of 4: ketol-acid reductoisomerase (NADP(+)) (EC 1.1.1.86); ketol-acid reductoisomerase [NAD(P)(+)] (EC 1.1.1.383). Genes: ilvC (FLO80_16915, A0A5A9Z4Y6)
  (2R)-2,3-dihydroxy-3-methylbutanoate + NADP(+) = (2S)-2-acetolactate + NADPH + H(+) [RHEA:22068]
  (2R,3R)-2,3-dihydroxy-3-methylpentanoate + NADP(+) = (S)-2-ethyl-2-hydroxy-3-oxobutanoate + NADPH + H(+) [RHEA:13493]
Step 3 of 4: dihydroxy-acid dehydratase (EC 4.2.1.9). Genes: ilvD (FLO80_10715, A0A5A9ZCD4), ilvD (FLO80_06335, A0A5A9ZKF8)
  (2R)-2,3-dihydroxy-3-methylbutanoate = 3-methyl-2-oxobutanoate + H2O [RHEA:24809]
  (2R,3R)-2,3-dihydroxy-3-methylpentanoate = (S)-3-methyl-2-oxopentanoate + H2O [RHEA:27694]
Step 4 of 4: branched-chain-amino-acid transaminase (EC 2.6.1.42). Genes: ilvE (FLO80_13515, A0A5A9Z7X7)
  L-valine + 2-oxoglutarate = 3-methyl-2-oxobutanoate + L-glutamate [RHEA:24813]
  L-isoleucine + 2-oxoglutarate = (S)-3-methyl-2-oxopentanoate + L-glutamate [RHEA:24801]
  L-leucine + 2-oxoglutarate = 4-methyl-2-oxopentanoate + L-glutamate [RHEA:18321]
